A KEGG organism pathway
Organism: Aedes aegypti (yellow fever mosquito) (Eukaryotes > Animals > Insects > Diptera)
The steps and any description are KEGG's general ones. This genome's genes are matched to them by orthology.

Interactions and regulation (reference wiring, genes placed by orthology)
* ds indirectly activates the complex of kibra + Mer.
* ft/5568083 [FAT4] indirectly activates the complex of kibra + Mer.
* dco indirectly activates the complex of kibra + Mer.
* kibra indirectly activates the complex of 5575644 [SAV1] + hpo.
* Rassf inhibits hpo.
* hpo activates wts and mats by phosphorylation.
* wts inhibits yki by phosphorylation.
* jub inhibits 5575644 [SAV1] and wts.
* yki binds scalloped.
* ds indirectly activates the complex of kibra + Mer + ex.
* ft/5568083 [FAT4] indirectly activates the complex of kibra + Mer + ex.
* dco indirectly activates the complex of kibra + Mer + ex.
* kibra indirectly activates the complex of 5575644 [SAV1] + hpo.
* wts inhibits yki.
* Pak indirectly activates scalloped.

Genes
* ds (5565885): protein dachsous [K16507]
* ft (110675253): cadherin-related tumor suppressor [K16669]
* 5568083: cadherin-related tumor suppressor [K16669]
* dco (5573939): casein kinase I [K08960; EC 2.7.11.1]
* Mer (5567357): merlin isoform X4 [K16684]
* kibra (5568968): protein kibra [K16685]
* hpo (5568100): serine/threonine-protein kinase 3 [K04412]
* 5575644: scaffold protein salvador [K16686]
* wts (5578714): serine/threonine-protein kinase Warts isoform X1 [K08791; EC 2.7.11.1]
* mats (5572775): MOB kinase activator-like 1 [K06685]
* jub (5565601): LIM domain-containing protein jub isoform X2 [K16682]
* yki (5579146): transcriptional coactivator yorkie isoform X1 [K16687]
* scalloped (5564956): protein scalloped [K09448]
* ex (5570696): protein expanded [K16683]
* Rassf (5566388): uncharacterized protein LOC5566388 [K09851]
* Pak (5575304): serine/threonine-protein kinase PAK 1 isoform X1 [K04409; EC 2.7.11.1]

The pathway described above: Hippo signaling pathway - multiple species - Aedes aegypti (yellow fever mosquito)
KEGG pathway aag04392
Class: Environmental Information Processing > Signal transduction

Hippo signaling pathways control diverse aspects of cell proliferation, survival, and morphogenesis in eukaryotes. The core organization of these networks is conserved over a billion years of evolution, with related forms described in animals and fungi. In Drosophila and mammals, Hippo/MST co-operate with Mats/Mob1 and Salvador/WW45 to activate Warts/LATS, which negatively regulates Yorkie/YAP. Yorkie/YAP interact with Scalloped/TEAD to promote gene transcriptions and control organ size through the balance between cell proliferation and apoptosis. In C. elegans, WTS-1 YAP-1 EGL-44 axis is conserved and regulates thermotolerance and healthy lifespan. In S. cerevisiae, the LATS-related Dbf2 or Dbf20 kinase in complex with Mob1 controls mitotic exit and cytokinesis, and the Hippo/MST family of kinases, STE-20, modulates Tec1, the putative yeast TEAD ortholog.
